Path2Models BMID000000140329: Biosynthesis of unsaturated fatty acids
Organism: Listeria welshimeri serovar 6b (strain ATCC 35897 / DSM 20650 / SLCC5334)
5 reactions and 7 genes.
The model assigns no subsystems; reactions are grouped by the KEGG pathway of their KEGG reaction, so a group may be only a fragment of its pathway. Arrows are two-way because the pipeline did not curate directions.

reaction | equation | compartment | EC | gene rule | PMID
R07765 | H(+) + NADH(2-) + (2E)-Octadecenoyl-[acp] <-> Octadecanoyl-[acyl-carrier protein] + NAD(+) | intracellular | 1.3.1.93 | lwe0952 or lwe0809 | -
R07764 | H2O + (2E)-Octadecenoyl-[acp] <-> 3-Hydroxyoctadecanoyl-[acp] | intracellular | 4.2.1.134 | lwe2472 | -
R07763 | H(+) + 3-Oxostearoyl-[acp] + NADPH <-> 3-Hydroxyoctadecanoyl-[acp] + NADP(+) | intracellular | 1.1.1.100 | lwe1410 or lwe1826 or lwe2751 | -
R07759 | H(+) + 3-oxooctadecanoyl-CoA(4-) + NADPH <-> 3-hydroxyoctadecanoyl-CoA(4-) + NADP(+) | intracellular | 1.1.1.-, 1.1.1.211, 1.1.1.330 | lwe1410 or lwe1826 or lwe2751 | -
R07762 | CO(2) + 3-Oxostearoyl-[acp] + holo-[acyl-carrier protein] <-> carboxyacetyl-[acyl-carrier protein] + palmitoyl-[acyl-carrier protein] | intracellular | 2.3.1.179, 2.3.1.199, 2.3.1.41 | lwe2218 | -

Genes: lwe0952, lwe0809, lwe2472, lwe2218, lwe1410, lwe1826, lwe2751